Pathway: Biosynthesis of various siderophores - Streptomyces tuirus
KEGG pathway stui00975
Organism: Streptomyces tuirus (Prokaryotes > Bacteria > Actinomycetota > Streptomyces)
Genes are placed on KEGG's reference pathway by orthology. The organism may not use every step.
Class: Metabolism > Biosynthesis of other secondary metabolites

[Deferoxamine biosynthesis, lysine => deferoxamine E/B (module M01053, complete in this genome)]
1. L-Lysine => Cadaverine. L-Lysine <=> Cadaverine + CO2 (R00462, EC 4.1.1.18). Catalysed by lysine decarboxylase: GCM10017668_25030.
2. Cadaverine => N-Hydroxycadaverine. Cadaverine + FADH2 + Oxygen <=> N-Hydroxycadaverine + FAD + H2O (R13598, EC 1.14.13.-). Catalysed by putrescine/cadaverine/1,3-diaminopropane N-hydroxylase: GCM10017668_16470, GCM10017668_25040.
3. N-Hydroxycadaverine => N1-Hydroxy-N1-succinylcadaverine. N-Hydroxycadaverine + Succinyl-CoA <=> N1-Hydroxy-N1-succinylcadaverine + CoA (R13599, EC 2.3.1.-). Catalysed by hydroxycadaverine acyltransferase: GCM10017668_25050.
4. N1-Hydroxy-N1-succinylcadaverine => Desferrioxamine G1. 3 N1-Hydroxy-N1-succinylcadaverine + ATP <=> Desferrioxamine G1 + Diphosphate + AMP + H2O (R13601, EC 6.3.2.-). Catalysed by desferrioxamine E synthetase: GCM10017668_25060.
5. Desferrioxamine G1 => Desferrioxamine E. Desferrioxamine G1 + ATP <=> Desferrioxamine E + Diphosphate + AMP (R13602, EC 2.3.1.-). Catalysed by desferrioxamine E synthetase: GCM10017668_25060.
6. From the product of step 2: N-Hydroxycadaverine => N-Hydroxy-N-acetylcadaverine. N-Hydroxycadaverine + Acetyl-CoA <=> N-Hydroxy-N-acetylcadaverine + CoA (R13600). Catalysed by hydroxycadaverine acyltransferase: GCM10017668_25050.
7. N-Hydroxy-N-acetylcadaverine + N1-Hydroxy-N1-succinylcadaverine => Deferoxamine. Reaction R13603. No gene is listed for this step.

[Further reactions]
Links L-Aspartate 4-semialdehyde and L-2,4-Diaminobutanoate. L-Glutamate + L-Aspartate 4-semialdehyde <=> 2-Oxoglutarate + L-2,4-Diaminobutanoate (R06977, EC 2.6.1.76). Catalysed by diaminobutyrate-2-oxoglutarate transaminase: ectB (GCM10017668_14620), GCM10017668_52770.
Links L-2,4-Diaminobutanoate and 1,3-Diaminopropane. L-2,4-Diaminobutanoate <=> 1,3-Diaminopropane + CO2 (R07650, EC 4.1.1.86). Catalysed by L-2,4-diaminobutyrate decarboxylase: GCM10017668_16480.

[Modules complete in this genome]
Deferoxamine biosynthesis, lysine => deferoxamine E/B (M01053)
